Organism: Physcomitrium patens
Source: MapMan bin assignment (PLAZA 5.0)

Oxygenase (1):
- LOC112273496 (inositol oxygenase 1)

Kinase (1):
LOC112274695

Multifunctional pyrophosphorylase (2):
LOC112291294, Pp3c7_22840

MapMan bin: Carbohydrate metabolism > nucleotide sugar biosynthesis > UDP-D-glucuronic acid biosynthesis > myo-inositol oxidation pathway (MIOP)
Identifier: 3.13.3.2
Parent bin: Carbohydrate metabolism > nucleotide sugar biosynthesis > UDP-D-glucuronic acid biosynthesis
Child terms with annotated genes: Carbohydrate metabolism > nucleotide sugar biosynthesis > UDP-D-glucuronic acid biosynthesis > myo-inositol oxidation pathway (MIOP) > myo-inositol oxygenase (1); Carbohydrate metabolism > nucleotide sugar biosynthesis > UDP-D-glucuronic acid biosynthesis > myo-inositol oxidation pathway (MIOP) > D-glucuronic acid kinase (1); Carbohydrate metabolism > nucleotide sugar biosynthesis > UDP-D-glucuronic acid biosynthesis > myo-inositol oxidation pathway (MIOP) > multifunctional UDP-monosaccharide pyrophosphorylase (2)
